Organism: Trifolium pratense
Source: MapMan bin assignment (PLAZA 5.0)

Genes assigned to this bin (1):
- TPR.G8526

MapMan bin: Coenzyme metabolism > iron-sulfur cluster assembly machinery > plastidial SUF system > assembly phase > SUF-SE sulfur transfer complex > cysteine desulfurase component NFS2
Identifier: 7.11.1.1.2.1
Parent bin: Coenzyme metabolism > iron-sulfur cluster assembly machinery > plastidial SUF system > assembly phase > SUF-SE sulfur transfer complex
